Pathway: Arginine biosynthesis - Bacillus mycoides WSBC 10204
KEGG pathway bww00220
Organism: Bacillus mycoides WSBC 10204 (Prokaryotes > Bacteria > Bacilli > Bacillus)
Projected from a reference pathway through KEGG orthologs, so not all of it need apply to this organism.
Class: Metabolism > Amino acid metabolism

[Ornithine biosynthesis, glutamate => ornithine (module M00028, complete in this genome)]
1) L-Glutamate => N-Acetyl-L-glutamate. Acetyl-CoA + L-Glutamate <=> CoA + N-Acetyl-L-glutamate (R00259, EC 2.3.1.1). Catalysed by amino-acid N-acetyltransferase: bwei_4170; glutamate N-acetyltransferase / amino-acid N-acetyltransferase: argJ (bwei_0818).
2) N-Acetyl-L-glutamate => N-Acetyl-L-glutamate 5-phosphate. ATP + N-Acetyl-L-glutamate <=> ADP + N-Acetyl-L-glutamate 5-phosphate (R02649, EC 2.7.2.8). Catalysed by acetylglutamate kinase: argB (bwei_0819).
3) N-Acetyl-L-glutamate 5-phosphate => N-Acetyl-L-glutamate 5-semialdehyde. N-Acetyl-L-glutamate 5-semialdehyde + Orthophosphate + NADP+ <=> N-Acetyl-L-glutamate 5-phosphate + NADPH + H+ (R03443, EC 1.2.1.38). Catalysed by N-acetyl-gamma-glutamyl-phosphate reductase: argC (bwei_0817).
4) N-Acetyl-L-glutamate 5-semialdehyde => N-Acetylornithine. N-Acetylornithine + 2-Oxoglutarate <=> N-Acetyl-L-glutamate 5-semialdehyde + L-Glutamate (R02283, EC 2.6.1.11). Catalysed by acetylornithine/N-succinyldiaminopimelate aminotransferase: argD (bwei_0820), argD (bwei_2007).
5) N-Acetylornithine => L-Ornithine. N-Acetylornithine + H2O <=> Acetate + L-Ornithine (R00669, EC 3.5.1.16). Catalysed by acetylornithine deacetylase: argE1 (bwei_2748). Alternatively: N-Acetylornithine + L-Glutamate <=> L-Ornithine + N-Acetyl-L-glutamate (R02282, EC 2.3.1.35). Catalysed by glutamate N-acetyltransferase / amino-acid N-acetyltransferase: argJ.

[Arginine biosynthesis, ornithine => arginine (module M00844, complete in this genome)]
1) Carbamoyl phosphate + L-Ornithine => L-Citrulline. Carbamoyl phosphate + L-Ornithine <=> Orthophosphate + L-Citrulline (R01398, EC 2.1.3.3). Catalysed by ornithine carbamoyltransferase: argF2 (bwei_0821), argF1 (bwei_5190).
2) L-Citrulline + L-Aspartate => N-(L-Arginino)succinate. ATP + L-Citrulline + L-Aspartate <=> AMP + Diphosphate + N-(L-Arginino)succinate (R01954, EC 6.3.4.5). Catalysed by argininosuccinate synthase: argG (bwei_0262).
3) N-(L-Arginino)succinate => L-Arginine + Fumarate. N-(L-Arginino)succinate <=> Fumarate + L-Arginine (R01086, EC 4.3.2.1). Catalysed by argininosuccinate lyase: argH1 (bwei_0263), argH2 (bwei_1390).

[Ornithine-ammonia cycle (module M00978, partly present)]
1) Ammonia => L-Glutamine. ATP + L-Glutamate + Ammonia <=> ADP + Orthophosphate + L-Glutamine (R00253, EC 6.3.1.2). Catalysed by glutamine synthetase: glnA (bwei_1263).
2) L-Glutamine => Carbamoyl phosphate. 2 ATP + L-Glutamine + HCO3- + H2O <=> 2 ADP + Orthophosphate + L-Glutamate + Carbamoyl phosphate (R00575, EC 6.3.5.5). Catalysed by carbamoyl-phosphate synthase large subunit: carB1 (bwei_1068); carbamoyl-phosphate synthase small subunit: carA (bwei_1067).
3) Carbamoyl phosphate => L-Citrulline. Reaction R01398 (argF2, argF1), as in step 1 of module M00844.
4) L-Citrulline => N-(L-Arginino)succinate. Reaction R01954 (argG), as in step 2 of module M00844.
5) N-(L-Arginino)succinate => L-Arginine. Reaction R01086 (argH1, argH2), as in step 3 of module M00844.
6) L-Arginine => CO2 + Ammonia. Reaction R13308. No gene is listed for this step.

[Further reactions]
- N-Acetyl-L-citrulline => L-Citrulline. N-Acetyl-L-citrulline + H2O <=> Acetate + L-Citrulline (R09107, EC 3.5.1.16). Catalysed by acetylornithine deacetylase: argE1.
- L-Arginine => L-Ornithine + Urea. L-Arginine + H2O <=> L-Ornithine + Urea (R00551, EC 3.5.3.1). Catalysed by arginase: rocF (bwei_5574).
- L-Glutamate <=> Ammonia. L-Glutamate + NAD+ + H2O <=> 2-Oxoglutarate + Ammonia + NADH + H+ (R00243, EC 1.4.1.2). Catalysed by glutamate dehydrogenase: gudB2 (bwei_3503), gudB1 (bwei_3650).
- Ammonia <=> Carbamoyl phosphate. ATP + Ammonia + HCO3- <=> ADP + Carbamoyl phosphate + H2O (R00150, EC 2.7.2.2). Catalysed by carbamate kinase: arcC (bwei_5192).
- L-Arginine <=> L-Citrulline. L-Arginine + H2O <=> L-Citrulline + Ammonia (R00552, EC 3.5.3.6). Catalysed by arginine deiminase: arcA (bwei_5189).
- L-Arginine <=> L-Citrulline. 2 L-Arginine + 3 Reduced flavodoxin + 4 Oxygen <=> 2 L-Citrulline + 2 Nitric oxide + 3 Oxidized flavodoxin + 4 H2O (R11711, EC 1.14.14.47). Catalysed by nitric-oxide synthase, bacterial: nos (bwei_4336).
- L-Glutamine => Ammonia. L-Glutamine + H2O <=> L-Glutamate + Ammonia (R00256, EC 3.5.1.2, 6.3.5.5). Catalysed by glutaminase: glsA (bwei_5261); carbamoyl-phosphate synthase large subunit: carB1; carbamoyl-phosphate synthase small subunit: carA; phosphoribosylformylglycinamidine synthase subunit PurQ / glutaminase: purQ (bwei_5109).
- 2-Oxoglutarate => L-Glutamate. L-Aspartate + 2-Oxoglutarate <=> Oxaloacetate + L-Glutamate (R00355, EC 2.6.1.1). Catalysed by aspartate aminotransferase: aspB1 (bwei_3445).

[Modules complete in this genome]
- Ornithine biosynthesis, glutamate => ornithine (M00028)
- Arginine biosynthesis, ornithine => arginine (M00844)
